Organism: Manihot esculenta

Inferred computationally, by protein orthology, from the curated rice pathway; names of forms and residue numbers follow that pathway's proteins.

Steps in order:

(1) GA14+O2+alpha-ketoglutarate->GA37+CO2+succinate
Reaction: GA14 + O2 + 2OG -> GA37 + CO2 + SUCCA
Takes place in: cytosol
Where:
  GA14 = gibberellin A14
  2OG = 2-oxoglutarate(2-)
  GA37 = gibberellin A37
  SUCCA = succinate(2-)
Leads to: step 2

(2) GA37+alpha-ketoglutarate+O2->GA36+succinate+CO2+H2O
Reaction: GA37 + 2OG + O2 -> GA36 + SUCCA + CO2 + H2O
Takes place in: cytosol
Where:
  GA36 = gibberellin A36
Leads to: step 3

(3) GA36+O2+alpha-ketoglutarate->GA4+succinate+CO2
Reaction: GA36 + O2 + 2OG -> GA4 + SUCCA + CO2
Takes place in: cytosol
Where:
  GA4 = gibberellin A4

These steps make up the pathway: Gibberellin biosynthesis II (early C-3 hydroxylation)
Plant Reactome R-MES-1119377; GO: gibberellin biosynthetic process (GO:0009686)

Parent pathway: Hormone signaling, transport, and metabolism